Organism: Camelina sativa
Source: PlantRegMap
Method: promoter motif matches that lie in conserved elements or pass the FunTFBS conservation filter

Targets with a functional binding site (FunTFBS) (71):
CRF5, Csa01g009310, Csa02g002040, Csa02g052230, Csa02g061350, Csa02g061890, Csa02g073460, Csa02g075700, Csa03g008490, Csa03g027800, Csa03g028950, Csa03g031950, Csa04g030600, Csa04g060810, Csa05g002870, Csa05g050840, Csa05g092210, Csa05g092980, Csa07g003850, Csa07g007420, Csa07g011970, Csa07g015640, Csa07g032190, Csa08g003220, Csa08g018330,
Csa08g022530, Csa08g023890, Csa08g035170, Csa08g056050, Csa08g061670, Csa09g048050, Csa11g003930, Csa11g040230, Csa11g086060, Csa11g094200, Csa12g051780, Csa13g014920, Csa13g028530, Csa13g030750, Csa13g034060, Csa14g032150, Csa14g042630, Csa14g042640, Csa15g009950, Csa15g016690, Csa15g027290, Csa15g027300, Csa15g044490, Csa15g046830, Csa15g084160,
Csa16g003460, Csa16g007230, Csa16g043440, Csa16g047240, Csa17g034310, Csa17g054240, Csa17g054250, Csa17g092710, Csa18g038940, Csa19g028540, Csa19g033890, Csa20g003020, Csa20g008640, Csa20g017540, Csa20g017670, Csa20g046120, Csa20g050410, Csa20g066350, Csa20g068950, Csa20g078300, CUL3B

Regulon: Csa05g002390 targets
